MapMan bin: Photosynthesis > photophosphorylation > photosystem II > PS-II complex > reaction center complex > component D1/PsbA
Species: Brachypodium distachyon
Database: MapMan bin assignment (PLAZA 5.0)
Identifier: 1.1.1.2.1.1
Parent bin: Photosynthesis > photophosphorylation > photosystem II > PS-II complex > reaction center complex

Genes assigned to this bin (1):
- Bradi4g19720
